Organism: Leptosomus discolor. Proteins placed by automatic annotation (unreviewed entries).

Sub-pathway: phosphatidylglycerol from CDP-diacylglycerol
Step 1 of 2: CDP-diacylglycerol--glycerol-3-phosphate 1-phosphatidyltransferase (EC 2.7.8.5). Genes: N330_13888 (A0A091PG36)
  a CDP-1,2-diacyl-sn-glycerol + sn-glycerol 3-phosphate = a 1,2-diacyl-sn-glycero-3-phospho-(1'-sn-glycero-3'-phosphate) + CMP + H(+) [RHEA:12593]

Pathway: phosphatidylglycerol biosynthesis (phospholipid metabolism) in Leptosomus discolor.
